Fatty acid biosynthesis in Salinispora tropica CNB-440

Class: Lipid metabolism. Proteins placed by automatic annotation (unreviewed entries).

Member: beta-ketoacyl-[acyl-carrier-protein] synthase III (EC 2.3.1.180). Genes: fabH (Strop_3379, A4XA66)
  malonyl-[ACP] + acetyl-CoA + H(+) = 3-oxobutanoyl-[ACP] + CO2 + CoA [RHEA:12080]
Member: 3-oxoacyl-[acyl-carrier-protein] reductase (EC 1.1.1.100). Genes: Strop_2799 (A4X8P0)
  a (3R)-hydroxyacyl-[ACP] + NADP(+) = a 3-oxoacyl-[ACP] + NADPH + H(+) [RHEA:17397]
Member: beta-ketoacyl-[acyl-carrier-protein] synthase I (EC 2.3.1.41); beta-ketoacyl-[acyl-carrier-protein] synthase II (EC 2.3.1.179). Genes: Strop_3381 (A4XA68)
  a fatty acyl-[ACP] + malonyl-[ACP] + H(+) = a 3-oxoacyl-[ACP] + holo-[ACP] + CO2 [RHEA:22836]
  (9Z)-hexadecenoyl-[ACP] + malonyl-[ACP] + H(+) = 3-oxo-(11Z)-octadecenoyl-[ACP] + holo-[ACP] + CO2 [RHEA:55040]
Other members. Genes: Strop_2504 (A4X7V0), acpP (Strop_3380, A4XA67)
